Cobalamine/B12 biosynthesis in Mucinivorans hirudinis

Genome GCA_000723505.1 (Bacteroidota); 7 of 24 orthologous groups present.

- BtuR, ATP:corrinoid adenosyltransferase (COG2109; EC 2.5.1.17): BN938_2400 (CDN32470.1, 171 aa)
  (1) 2 cob(II)alamin + reduced [electron-transfer flavoprotein] + 2 ATP = 2 adenosylcob(III)alamin + 2 triphosphate + oxidized [electron-transfer flavoprotein] + 3 H(+). (2) 2 cob(II)yrinate a,c diamide + reduced [electron-transfer flavoprotein] + 2 ATP = 2 adenosylcob(III)yrinate a,c-diamide + 2 triphosphate + oxidized [electron-transfer flavoprotein] + 3 H(+)
- PduO, Cob(II)alamin adenosyltransferase (COG2096; EC 2.5.1.17): BN938_2087 (CDN32160.1, 177 aa)
  (1) 2 cob(II)alamin + reduced [electron-transfer flavoprotein] + 2 ATP = 2 adenosylcob(III)alamin + 2 triphosphate + oxidized [electron-transfer flavoprotein] + 3 H(+). (2) 2 cob(II)yrinate a,c diamide + reduced [electron-transfer flavoprotein] + 2 ATP = 2 adenosylcob(III)yrinate a,c-diamide + 2 triphosphate + oxidized [electron-transfer flavoprotein] + 3 H(+)
- CobQ, Cobyric acid synthase (COG1492; EC 6.3.5.10): BN938_2757 (CDN32824.1, 489 aa)
  adenosylcob(III)yrinate a,c-diamide + 4 L-glutamine + 4 ATP + 4 H2O = adenosylcob(III)yrate + 4 L-glutamate + 4 ADP + 4 phosphate + 4 H(+)
- CbiB, Cobalamin biosynthesis protein CobD/CbiB (COG1270; EC 6.3.1.10): BN938_2755 (CDN32822.1, 307 aa)
  (1) (R)-1-aminopropan-2-yl phosphate + adenosylcob(III)yrate + ATP = adenosylcob(III)inamide phosphate + ADP + phosphate + H(+). (2) (R)-1-aminopropan-2-ol + adenosylcob(III)yrate + ATP = adenosylcob(III)inamide + ADP + phosphate + H(+)
- CobU, Adenosyl cobinamide kinase/adenosyl cobinamide phosphate guanylyltransferase (COG2087; EC 2.7.7.62;EC 2.7.1.156): BN938_2407 (CDN32477.1, 169 aa)
  adenosylcob(III)inamide phosphate + GTP + H(+) = adenosylcob(III)inamide-GDP + diphosphate; (1) adenosylcob(III)inamide + GTP = adenosylcob(III)inamide phosphate + GDP + H(+). (2) adenosylcob(III)inamide + ATP = adenosylcob(III)inamide phosphate + ADP + H(+)
- CobS, Cobalamin synthase CobS (adenosylcobinamide-GDP ribazoletransferase) (COG0368; EC 2.7.8.26): BN938_2398 (CDN32468.1, 249 aa)
  (1) alpha-ribazole + adenosylcob(III)inamide-GDP = adenosylcob(III)alamin + GMP + H(+). (2) alpha-ribazole 5'-phosphate + adenosylcob(III)inamide-GDP = adenosylcob(III)alamin 5'-phosphate + GMP + H(+)
- CobT, NaMN:DMB phosphoribosyltransferase (COG2038; EC 2.4.2.21): BN938_2408 (CDN32478.1, 337 aa)
  5,6-dimethylbenzimidazole + nicotinate beta-D-ribonucleotide = alpha-ribazole 5'-phosphate + nicotinate + H(+)
Not found in this genome: CysG (COG0007), CobF (COG2243), CobJ (COG1010), CobM (COG2875), CobK (COG2099), CobL (COG2241), CobL (COG2242), CobH (COG2082), CobB (COG1797), CobN (COG1429), CobT2 (COG4547), CobY (COG2266), CbiK (COG4822), SirB (COG2138), CbiG (COG2073), CbiD (COG1903), CbiZ (COG1865)
